Glyoxylate cycle in Mesorhizobium zhangyense

Class: Carbohydrate metabolism. Proteins placed by automatic annotation (unreviewed entries).

Sub-pathway: (S)-malate from isocitrate
Step 2 of 2: malate synthase (EC 2.3.3.9). Genes: glcB (G6N74_15905, A0A7C9RBB9)
  glyoxylate + acetyl-CoA + H2O = (S)-malate + CoA + H(+) [RHEA:18181]
